Isoprenoid biosynthesis in Syntrophomonas wolfei sub wolfei Goettingen G311

Genome GCF_000014725.1 (Clostridia); 9 of 18 orthologous groups present.

- GpsA, Glycerol-3-phosphate dehydrogenase (COG0240; EC 1.1.1.94): SWOL_RS06850 (WP_011640731.1, 343 aa)
  (1) sn-glycerol 3-phosphate + NAD(+) = dihydroxyacetone phosphate + NADH + H(+). (2) sn-glycerol 3-phosphate + NADP(+) = dihydroxyacetone phosphate + NADPH + H(+)
- LldD, Isopentenyl-diphosphate delta-isomerase (COG1304; EC 5.3.3.2): SWOL_RS06940 (WP_041427455.1, 347 aa)
  isopentenyl diphosphate = dimethylallyl diphosphate
- Dxr, 1-deoxy-D-xylulose 5-phosphate reductoisomerase (COG0743; EC 1.1.1.267): SWOL_RS04485 (WP_041427386.1, 384 aa)
  2-C-methyl-D-erythritol 4-phosphate + NADP(+) = 1-deoxy-D-xylulose 5-phosphate + NADPH + H(+)
- IspA, Geranylgeranyl pyrophosphate synthase (COG0142; EC 2.5.1.10): SWOL_RS02885 (WP_011640007.1, 301 aa), SWOL_RS03420 (WP_011640108.1, 252 aa), SWOL_RS03440 (WP_011640112.1, 322 aa), SWOL_RS04915 (WP_011640388.1, 313 aa)
  isopentenyl diphosphate + (2E)-geranyl diphosphate = (2E,6E)-farnesyl diphosphate + diphosphate
- IspD, 2-C-methyl-D-erythritol 4-phosphate cytidylyltransferase (COG1211; EC 2.7.7.60): SWOL_RS12245 (WP_011641734.1, 229 aa)
  2-C-methyl-D-erythritol 4-phosphate + CTP + H(+) = 4-CDP-2-C-methyl-D-erythritol + diphosphate
- IspE, 4-diphosphocytidyl-2-C-methyl-D-erythritol 2-phosphate synthase (COG1947; EC 2.7.1.148): SWOL_RS00395 (WP_011639533.1, 285 aa)
  4-CDP-2-C-methyl-D-erythritol + ATP = 4-CDP-2-C-methyl-D-erythritol 2-phosphate + ADP + H(+)
- IspF, 2-C-methyl-D-erythritol 2,4-cyclodiphosphate synthase (COG0245; EC 4.6.1.12): SWOL_RS12240 (WP_011641733.1, 157 aa)
  4-CDP-2-C-methyl-D-erythritol 2-phosphate = 2-C-methyl-D-erythritol 2,4-cyclic diphosphate + CMP
- IspG, 4-hydroxy-3-methylbut-2-enyl diphosphate synthase IspG/GcpE (COG0821; EC 1.17.7.1;EC 1.17.7.3): SWOL_RS04495 (WP_011640314.1, 351 aa)
  (2E)-4-hydroxy-3-methylbut-2-enyl diphosphate + 2 oxidized [2Fe-2S]-[ferredoxin] + H2O = 2-C-methyl-D-erythritol 2,4-cyclic diphosphate + 2 reduced [2Fe-2S]-[ferredoxin] + H(+); (2E)-4-hydroxy-3-methylbut-2-enyl diphosphate + oxidized [flavodoxin] + H2O + 2 H(+) = 2-C-methyl-D-erythritol 2,4-cyclic diphosphate + reduced [flavodoxin]
- IspH, 4-Hydroxy-3-methylbut-2-enyl diphosphate reductase IspH (COG0761; EC 1.17.7.4): SWOL_RS06955 (WP_011640751.1, 687 aa)
  (1) isopentenyl diphosphate + 2 oxidized [2Fe-2S]-[ferredoxin] + H2O = (2E)-4-hydroxy-3-methylbut-2-enyl diphosphate + 2 reduced [2Fe-2S]-[ferredoxin] + 2 H(+). (2) dimethylallyl diphosphate + 2 oxidized [2Fe-2S]-[ferredoxin] + H2O = (2E)-4-hydroxy-3-methylbut-2-enyl diphosphate + 2 reduced [2Fe-2S]-[ferredoxin] + 2 H(+)
Not found in this genome: GlpA (COG0578), DAK1 (COG2376), GldA (COG0371), PksG (COG3425), HMG1 (COG1257), ERG12 (COG1577), ERG8 (COG3890), MVD1 (COG3407), Idi (COG1443)
